Two-component system - Fervidibacillus albus
KEGG pathway faf02020
Organism: Fervidibacillus albus (Prokaryotes > Bacteria > Bacilli > Fervidibacillus)
Genes are placed on KEGG's reference pathway by orthology. The organism may not use every step.
Only part of this genome's gene assignments is listed here.
Class: Environmental Information Processing > Signal transduction

Two-component signal transduction systems enable bacteria to sense, respond, and adapt to changes in their environment or in their intracellular state. Each two-component system consists of a sensor protein-histidine kinase (HK) and a response regulator (RR). In the prototypical two-component pathway, the sensor HK phosphorylates its own conserved His residue in response to a signal(s) in the environment. Subsequently, the phosphoryl group of HK is transferred onto a specific Asp residue on the RR. The activated RR can then effect changes in cellular physiology, often by regulating gene expression. Two-component pathways thus often enable cells to sense and respond to stimuli by inducing changes in transcription.

## Interactions and regulation (reference wiring, genes placed by orthology)
Key: -> activation, -| inhibition, => induced expression, =| repressed expression, --- binding, -+- dissociation, ..> indirect effect, -/- lost interaction, ... state change.
Orthophosphate is linked to OE104_02185 [phoR] (relation type not given)
Oxygen is linked to OE104_04155 [resE] (relation type not given)
walK -> yycF (phosphorylation)
Bacitracin is linked to OE104_10710 [bceS] (relation type not given)
OE104_12435 [mcp] -> OE104_05295 [cheB] (phosphorylation)
OE104_05295 [cheB] -| OE104_12435 [mcp] (demethylation)
OE104_04365 [cheR] -> OE104_12435 [mcp] (methylation)

## Genes
OE104_12275: nitrate reductase subunit alpha [K00370; EC 1.7.5.1, 1.7.99.-]
narH (OE104_12280): nitrate reductase subunit beta [K00371; EC 1.7.5.1, 1.7.99.-]
narI (OE104_12290): respiratory nitrate reductase subunit gamma [K00374; EC 1.7.5.1, 1.7.99.-]
cydB (OE104_09270): cytochrome bd ubiquinol oxidase subunit II [K00426; EC 7.1.1.7]
OE104_04365: protein-glutamate O-methyltransferase CheR [K00575; EC 2.1.1.80]
OE104_14095: acetyl-CoA C-acetyltransferase [K00626; EC 2.3.1.9]
glsA (OE104_07275): glutaminase [K01425; EC 3.5.1.2]
wecB (OE104_14240): UDP-N-acetylglucosamine 2-epimerase (non-hydrolysing) [K01791; EC 5.1.3.14]
glnA (OE104_05710): type I glutamate--ammonia ligase [K01915; EC 6.3.1.2]
OE104_14665: PstS family phosphate ABC transporter substrate-binding protein [K02040]
dnaA (OE104_13535): chromosomal replication initiator protein [K02313]
flgM (OE104_14970): negative regulator of flagellin synthesis FlgM [K02398]
motP (OE104_01805): flagellar motor protein MotP [K02556]
rpoN (OE104_00515): RNA polymerase sigma-54 factor [K03092]
OE104_12435: methyl-accepting chemotaxis protein [K03406]
OE104_05295: chemotaxis response regulator protein-glutamate methylesterase [K03412; EC 3.1.1.61, 3.5.1.44]
csrA (OE104_15000): carbon storage regulator [K03563]
OE104_02185: ATP-binding protein [K07636; EC 2.7.13.3]
OE104_04155: ATP-binding protein [K07651; EC 2.7.13.3]
walK (OE104_13660): two-component system, OmpR family, sensor histidine kinase VicK [K07652; EC 2.7.13.3]
yycF (OE104_13655): two-component system, OmpR family, response regulator VicR [K07668]
spo0A (OE104_03830): two-component system, response regulator, stage 0 sporulation protein A [K07699]
OE104_10710: sensor histidine kinase [K11629; EC 2.7.13.3]
OE104_10715: ABC transporter ATP-binding protein [K11631]
OE104_10720: ABC transporter permease [K11632]
OE104_10480: DctP family TRAP transporter solute-binding subunit [K11688]
OE104_10475: TRAP transporter small permease [K11689]
OE104_10470: TRAP transporter large permease [K11690]
